Organism: Brucella pseudogrignonensis. Proteins placed by automatic annotation (unreviewed entries).

Sub-pathway: heme A from heme O
Step 1 of 1: heme a synthase (EC 1.17.99.9). Genes: ctaA (CEV34_2711, A0A256GG54)
  Fe(II)-heme o + 2 A + H2O = Fe(II)-heme a + 2 AH2 [RHEA:63388]

Pathway: heme A biosynthesis (porphyrin-containing compound metabolism) in Brucella pseudogrignonensis.
